A KEGG organism pathway
Organism: Cruoricaptor ignavus (Prokaryotes > Bacteria > Bacteroidota > Cruoricaptor)
Genes are placed on KEGG's reference pathway by orthology. The organism may not use every step.
Only part of this genome's gene assignments is listed here.

[Reactions]
  3-Hydroxyanthranilate => Cinnavalininate. 2 3-Hydroxyanthranilate + 4 Oxygen <=> Cinnavalininate + 2 Superoxide + 2 Hydrogen peroxide + 2 H+ (R02670, EC 1.11.1.6). Catalysed by catalase: IMZ16_02730, IMZ16_05640.
  2-Oxoadipate => Glutaryl-CoA. 2-Oxoadipate + CoA + NAD+ <=> Glutaryl-CoA + CO2 + NADH + H+ (R01933, EC 1.2.1.-). Catalysed by dihydrolipoyl dehydrogenase: lpdA (IMZ16_01315), lpdA (IMZ16_02495); 2-oxoglutarate dehydrogenase E2 component (dihydrolipoamide succinyltransferase): odhB (IMZ16_00305), IMZ16_02040.
  Acetoacetyl-CoA => Acetyl-CoA. 2 Acetyl-CoA <=> CoA + Acetoacetyl-CoA (R00238, EC 2.3.1.9). Catalysed by acetyl-CoA C-acetyltransferase: IMZ16_00705.

This pathway is Tryptophan metabolism - Cruoricaptor ignavus.
KEGG pathway civ00380
Class: Metabolism > Amino acid metabolism
